Archaella in Promethearchaeum syntrophicum

Genome GCF_008000775.1 (Asgardarchaeota); 2 of 14 orthologous groups present.

- AbfR1, Transcriptional regulator of archaellar biosynthesis/biofilm formation AfbR (COG3355): DSAG12_RS10260 (WP_147663119.1, 139 aa)
- ArnR, Transcriptional regulator of archaellar expression ArnR (COG4742): DSAG12_RS16630 (WP_147664421.1, 248 aa)
Not found in this genome: ArlA (COG1681), ArlJ (COG1955), ArlH (COG2874), ArlD (COG3351), ArlC (COG3352), ArlF (COG3353), ArlG (COG3354), ArlK (COG6082), ArlX (COG6090), CheF (COG2469), EarA (COG3373), TbsP (COG6084)
